Organism: Oceanobacillus piezotolerans. Proteins placed by automatic annotation (unreviewed entries).

Sub-pathway: 5-aminolevulinate from L-glutamyl-tRNA(Glu)
Step 1 of 2: glutamyl-tRNA reductase (EC 1.2.1.70). Genes: hemA (D8M04_01340, A0A498DHH0)
  (S)-4-amino-5-oxopentanoate + tRNA(Glu) + NADP(+) = L-glutamyl-tRNA(Glu) + NADPH + H(+) [RHEA:12344]
Step 2 of 2: glutamate-1-semialdehyde 2,1-aminomutase (EC 5.4.3.8). Genes: hemL (D8M04_19040, A0A498D490), hemL (D8M04_01360, A0A498D9G2)
  (S)-4-amino-5-oxopentanoate = 5-aminolevulinate [RHEA:14265]

Sub-pathway: coproporphyrinogen-III from 5-aminolevulinate
Step 1 of 4: porphobilinogen synthase (EC 4.2.1.24). Genes: hemB (D8M04_01355, A0A498DCI6)
  2 5-aminolevulinate = porphobilinogen + 2 H2O + H(+) [RHEA:24064]
Step 3 of 4: uroporphyrinogen-III synthase (EC 4.2.1.75). Genes: D8M04_01350 (A0A498DAE5)
  hydroxymethylbilane = uroporphyrinogen III + H2O [RHEA:18965]
Step 4 of 4: uroporphyrinogen decarboxylase (EC 4.1.1.37). Genes: hemE (D8M04_09135, A0A498D6F1)
  uroporphyrinogen III + 4 H(+) = coproporphyrinogen III + 4 CO2 [RHEA:19865]

Pathway: protoporphyrin-IX biosynthesis (porphyrin-containing compound metabolism) in Oceanobacillus piezotolerans.
